One subsystem of EMBL GEMs Massilimaliae massiliensis Marseille P2963, a genome-scale metabolic model of Massilimaliae massiliensis Marseille P2963: 18 reactions and 19 genes.
The model file names no subsystems; reactions are grouped by the subsystem or pathway that their identifiers have in BiGG, VMH, KEGG or MetaCyc, so a group may be only a fragment of its pathway.

reaction | equation | compartment | EC | gene rule | PMID
Acetylornithine transaminase | N2-Acetyl-L-ornithine + 2-Oxoglutarate <-> N-Acetyl-L-glutamate 5-semialdehyde + L-Glutamate | cytosol | 2.6.1.11 | WP_077533760.1 | -
N-acetyl-g-glutamyl-phosphate reductase | N-Acetyl-L-glutamate 5-semialdehyde + NADP+ + Phosphate <-> N-Acetyl-L-glutamyl 5-phosphate + H+ + NADPH | cytosol | 1.2.1.38 | WP_077533118.1 | -
N-acetylglutamate synthase | Acetyl-CoA + L-Glutamate -> N-Acetyl-L-glutamate + CoA + H+ | cytosol | 2.3.1.1 | WP_077533119.1 | -
Acetylglutamate kinase | N-Acetyl-L-glutamate + ATP -> N-Acetyl-L-glutamyl 5-phosphate + ADP | cytosol | 2.7.2.8 | WP_077533120.1 | -
Glutamate 5-kinase | ATP + L-Glutamate -> ADP + L-Glutamate 5-phosphate | cytosol | 2.7.2.11 | WP_077533946.1 or WP_077534745.1 | -
Glutamate-5-semialdehyde dehydrogenase | L-Glutamate 5-phosphate + H+ + NADPH -> L-Glutamate 5-semialdehyde + NADP+ + Phosphate | cytosol | 1.2.1.41 | WP_077533947.1 | -
L-glutamate 5-semialdehyde dehydratase (spontaneous) | L-Glutamate 5-semialdehyde -> 1-Pyrroline-5-carboxylate + H+ + H2O | cytosol | - | none (spontaneous) | -
Pyrroline-5-carboxylate reductase | 1-Pyrroline-5-carboxylate + 2 H+ + NADPH -> NADP+ + L-Proline | cytosol | 1.5.1.2 | WP_077534591.1 | -
Pyrroline-5-carboxylate reductase(nadh) | 1-Pyrroline-5-carboxylate + 2 H+ + NADH -> NAD+ + L-Proline | cytosol | 1.5.99.8 | WP_077534591.1 | -
Carbamoyl-phosphate synthase (glutamine-hydrolysing) | 2 ATP + L-Glutamine + H2O + Bicarbonate -> 2 ADP + Carbamoyl phosphate + L-Glutamate + 2 H+ + Phosphate | cytosol | 6.3.5.5 | WP_077533778.1 or (WP_077533245.1 and WP_077534060.1) | -
Ornithine carbamoyltransferase | Carbamoyl phosphate + Ornithine <-> L-Citrulline + H+ + Phosphate | cytosol | 2.1.3.3 | WP_077533761.1 | -
Argininosuccinate synthase | L-Aspartate + ATP + L-Citrulline -> AMP + N(omega)-(L-Arginino)succinate + H+ + Diphosphate | cytosol | 6.3.4.5 | WP_077532607.1 or WP_077533116.1 | -
Argininosuccinate lyase | N(omega)-(L-Arginino)succinate <-> L-Arginine + Fumarate | cytosol | 4.3.2.1 | WP_077533117.1 | -
Arginine decarboxylase | L-Arginine + H+ -> Agmatine + CO2 | cytosol | 4.1.1.19 | WP_077534768.1 | -
Putrescine Transaminase | 2-Oxoglutarate + Putrescine -> 4-Aminobutanal + L-Glutamate | cytosol | 2.6.1.82 | - | -
Aminobutyraldehyde dehydrogenase | 4-Aminobutanal + H2O + NAD+ -> 4-Aminobutanoate + 2 H+ + NADH | cytosol | 1.2.1.3 | WP_077534678.1 | -
4-aminobutyrate transaminase | 4-Aminobutanoate + 2-Oxoglutarate -> L-Glutamate + Succinic semialdehyde | cytosol | 2.6.1.19 | WP_077534546.1 | -
Succinate-semialdehyde dehydrogenase (NAD) | H2O + NAD+ + Succinic semialdehyde -> 2 H+ + NADH + Succinate | cytosol | 1.2.1.24 | WP_077532914.1 | -

Genes: WP_077534546.1, WP_077534678.1, WP_077533120.1, WP_077533119.1, WP_077533760.1, WP_077533118.1, WP_077534768.1, WP_077533117.1, WP_077532607.1, WP_077533116.1, WP_077533778.1, WP_077533245.1, WP_077534060.1, WP_077533947.1, WP_077533946.1, WP_077534745.1, WP_077533761.1, WP_077534591.1, WP_077532914.1

Subsystem: Arginine and proline metabolism